A KEGG organism pathway
Organism: Candidatus Pseudothioglobus singularis (Prokaryotes > Bacteria > other Gammaproteobacteria > Pseudothioglobus)
Genes are placed on KEGG's reference pathway by orthology. The organism may not use every step.

Reaction sequence 1:
(1) D-Glucose 1-phosphate => dTDP-glucose. dTTP + D-Glucose 1-phosphate <=> Diphosphate + dTDP-glucose (R02328, EC 2.7.7.24). Catalysed by glucose-1-phosphate thymidylyltransferase: W908_06380.
(2) dTDP-glucose => dTDP-4-oxo-6-deoxy-D-glucose. dTDP-glucose <=> dTDP-4-oxo-6-deoxy-D-glucose + H2O (R06513, EC 4.2.1.46). Catalysed by dTDP-glucose 4,6-dehydratase: W908_06385.
(3) dTDP-4-oxo-6-deoxy-D-glucose <=> dTDP-4-dehydro-beta-L-rhamnose (R06514, EC 5.1.3.13). Catalysed by dTDP-4-dehydrorhamnose 3,5-epimerase: W908_06375.
(4) dTDP-4-dehydro-beta-L-rhamnose => dTDP-L-rhamnose. dTDP-L-rhamnose + NADP+ <=> dTDP-4-dehydro-beta-L-rhamnose + NADPH + H+ (R02777, EC 1.1.1.133). Catalysed by dTDP-4-dehydrorhamnose reductase: W908_06370.

Reaction sequence 2 (genes listed for only part of it):
(1) D-Glucose 1-phosphate <=> CDP-glucose. CTP + D-Glucose 1-phosphate <=> Diphosphate + CDP-glucose (R00956, EC 2.7.7.33). Catalysed by glucose-1-phosphate cytidylyltransferase: W908_07070.
(2) CDP-glucose => CDP-4-dehydro-6-deoxy-D-glucose. CDP-glucose <=> CDP-4-dehydro-6-deoxy-D-glucose + H2O (R02426, EC 4.2.1.45). Catalysed by CDP-glucose 4,6-dehydratase: W908_07065.
(3) CDP-4-dehydro-6-deoxy-D-glucose => CDP-4-dehydro-3,6-dideoxy-D-glucose. CDP-4-dehydro-3,6-dideoxy-D-glucose + NAD+ + H2O <=> CDP-4-dehydro-6-deoxy-D-glucose + NADH + H+ (R03391, EC 1.17.1.1). Catalysed by CDP-4-dehydro-6-deoxyglucose reductase, E3: W908_02550; CDP-4-dehydro-6-deoxyglucose reductase, E1: W908_07060. Alternatively: CDP-4-dehydro-3,6-dideoxy-D-glucose + NADP+ + H2O <=> CDP-4-dehydro-6-deoxy-D-glucose + NADPH + H+ (R03392, EC 1.17.1.1). Catalysed by CDP-4-dehydro-6-deoxyglucose reductase, E3: W908_02550; CDP-4-dehydro-6-deoxyglucose reductase, E1: W908_07060.
(4) CDP-4-dehydro-3,6-dideoxy-D-glucose => CDP-3,6-dideoxy-D-glucose. Reaction R04265. No gene is listed for this step.
(5) CDP-3,6-dideoxy-D-glucose <=> CDP-3,6-dideoxy-D-mannose. Reaction R04266. No gene is listed for this step.

Further reactions:
UDP-N-acetyl-alpha-D-glucosamine => UDP-2-acetamido-4-dehydro-2,6-dideoxyglucose. UDP-N-acetyl-alpha-D-glucosamine <=> UDP-2-acetamido-4-dehydro-2,6-dideoxyglucose + H2O (R10266, EC 4.2.1.135). Catalysed by UDP-N-acetylglucosamine 4,6-dehydratase: W908_06955.
D-Mannose 1-phosphate <=> GDP-mannose. GTP + D-Mannose 1-phosphate <=> Diphosphate + GDP-mannose (R00885, EC 2.7.7.13). Catalysed by mannose-1-phosphate guanylyltransferase: cpsB (W908_07130).
D-Glucose 1-phosphate <=> UDP-glucose. UTP + D-Glucose 1-phosphate <=> Diphosphate + UDP-glucose (R00289, EC 2.7.7.9). Catalysed by UTP--glucose-1-phosphate uridylyltransferase: W908_06950.
N-Acetyl-alpha-D-glucosamine 1-phosphate => UDP-N-acetyl-alpha-D-glucosamine. UTP + N-Acetyl-alpha-D-glucosamine 1-phosphate <=> Diphosphate + UDP-N-acetyl-alpha-D-glucosamine (R00416, EC 2.7.7.23). Catalysed by bifunctional UDP-N-acetylglucosamine pyrophosphorylase / glucosamine-1-phosphate N-acetyltransferase: glmU (W908_07940).

Name of this pathway: O-Antigen nucleotide sugar biosynthesis - Candidatus Pseudothioglobus singularis
KEGG pathway tsn00541
Class: Metabolism > Glycan biosynthesis and metabolism

Modules complete in this genome:
CMP-KDO biosynthesis, ribulose-5P => CMP-KDO (M00063)
dTDP-L-Rha biosynthesis, Glc-1P => dTDP-L-Rha (M00793)
